A KEGG organism pathway
Organism: Marivivens sp. JLT3646 (Prokaryotes > Bacteria > Alphaproteobacteria > Marivivens)
Projected from a reference pathway through KEGG orthologs, so not all of it need apply to this organism.

[Reaction sequence 1]
1) 5-Phospho-alpha-D-ribose 1-diphosphate + L-Glutamine => 5-Phosphoribosylamine. 5-Phosphoribosylamine + Diphosphate + L-Glutamate <=> L-Glutamine + 5-Phospho-alpha-D-ribose 1-diphosphate + H2O (R01072, EC 2.4.2.14). Catalysed by amidophosphoribosyltransferase: BSK21_04855.
2) 5-Phosphoribosylamine => 5'-Phosphoribosylglycinamide. ATP + 5-Phosphoribosylamine + Glycine <=> ADP + Orthophosphate + 5'-Phosphoribosylglycinamide (R04144, EC 6.3.4.13). Catalysed by phosphoribosylamine---glycine ligase: BSK21_09895.
3) 5'-Phosphoribosylglycinamide => 5'-Phosphoribosyl-N-formylglycinamide. 10-Formyltetrahydrofolate + 5'-Phosphoribosylglycinamide <=> Tetrahydrofolate + 5'-Phosphoribosyl-N-formylglycinamide (R04325, EC 2.1.2.2). Catalysed by phosphoribosylglycinamide formyltransferase 1: BSK21_07060.
4) 5'-Phosphoribosyl-N-formylglycinamide => 2-(Formamido)-N1-(5'-phosphoribosyl)acetamidine. ATP + 5'-Phosphoribosyl-N-formylglycinamide + L-Glutamine + H2O <=> ADP + Orthophosphate + 2-(Formamido)-N1-(5'-phosphoribosyl)acetamidine + L-Glutamate (R04463, EC 6.3.5.3). Catalysed by phosphoribosylformylglycinamidine synthase subunit PurS: BSK21_07230; phosphoribosylformylglycinamidine synthase subunit PurQ / glutaminase: BSK21_07225; phosphoribosylformylglycinamidine synthase subunit PurL: BSK21_07565.
5) 2-(Formamido)-N1-(5'-phosphoribosyl)acetamidine => Aminoimidazole ribotide. ATP + 2-(Formamido)-N1-(5'-phosphoribosyl)acetamidine <=> ADP + Orthophosphate + Aminoimidazole ribotide (R04208, EC 6.3.3.1). Catalysed by phosphoribosylformylglycinamidine cyclo-ligase: BSK21_07065.
6) Aminoimidazole ribotide => 5-Carboxyamino-1-(5-phospho-D-ribosyl)imidazole. ATP + Aminoimidazole ribotide + HCO3- <=> ADP + Orthophosphate + 5-Carboxyamino-1-(5-phospho-D-ribosyl)imidazole (R07404, EC 6.3.4.18). Catalysed by 5-(carboxyamino)imidazole ribonucleotide synthase: BSK21_08970.
7) 5-Carboxyamino-1-(5-phospho-D-ribosyl)imidazole <=> 1-(5-Phospho-D-ribosyl)-5-amino-4-imidazolecarboxylate (R07405, EC 5.4.99.18). Catalysed by 5-(carboxyamino)imidazole ribonucleotide mutase: BSK21_08965.
8) 1-(5-Phospho-D-ribosyl)-5-amino-4-imidazolecarboxylate <=> 1-(5'-Phosphoribosyl)-5-amino-4-(N-succinocarboxamide)-imidazole. ATP + 1-(5-Phospho-D-ribosyl)-5-amino-4-imidazolecarboxylate + L-Aspartate <=> ADP + Orthophosphate + 1-(5'-Phosphoribosyl)-5-amino-4-(N-succinocarboxamide)-imidazole (R04591, EC 6.3.2.6). Catalysed by phosphoribosylaminoimidazole-succinocarboxamide synthase: BSK21_07235.
9) 1-(5'-Phosphoribosyl)-5-amino-4-(N-succinocarboxamide)-imidazole <=> 1-(5'-Phosphoribosyl)-5-amino-4-imidazolecarboxamide. 1-(5'-Phosphoribosyl)-5-amino-4-(N-succinocarboxamide)-imidazole <=> Fumarate + 1-(5'-Phosphoribosyl)-5-amino-4-imidazolecarboxamide (R04559, EC 4.3.2.2). Catalysed by adenylosuccinate lyase: BSK21_07865.
10) 1-(5'-Phosphoribosyl)-5-amino-4-imidazolecarboxamide => 1-(5'-Phosphoribosyl)-5-formamido-4-imidazolecarboxamide. 10-Formyltetrahydrofolate + 1-(5'-Phosphoribosyl)-5-amino-4-imidazolecarboxamide <=> Tetrahydrofolate + 1-(5'-Phosphoribosyl)-5-formamido-4-imidazolecarboxamide (R04560, EC 2.1.2.3). Catalysed by phosphoribosylaminoimidazolecarboxamide formyltransferase / IMP cyclohydrolase: BSK21_00125.
11) 1-(5'-Phosphoribosyl)-5-formamido-4-imidazolecarboxamide <=> IMP. IMP + H2O <=> 1-(5'-Phosphoribosyl)-5-formamido-4-imidazolecarboxamide (R01127, EC 3.5.4.10). Catalysed by phosphoribosylaminoimidazolecarboxamide formyltransferase / IMP cyclohydrolase: BSK21_00125.

[Reaction sequence 2 (genes listed for only part of it)]
1) AMP => IMP. Reaction R00181. No gene is listed for this step.
2) IMP => Inosine. IMP + H2O <=> Inosine + Orthophosphate (R01126, EC 3.1.3.5). Catalysed by 5'/3'-nucleotidase: BSK21_04840; 5'-nucleotidase / UDP-sugar diphosphatase: BSK21_04120.
3) From the substrate of step 1: AMP => Adenosine. AMP + H2O <=> Adenosine + Orthophosphate (R00183, EC 3.1.3.5). Catalysed by 5'/3'-nucleotidase: BSK21_04840; 5'-nucleotidase / UDP-sugar diphosphatase: BSK21_04120.
4) Adenosine => Inosine. Adenosine + H2O <=> Inosine + Ammonia (R01560, EC 3.5.4.4). Catalysed by adenosine deaminase: BSK21_04020; purine-nucleoside/S-methyl-5'-thioadenosine phosphorylase / adenosine deaminase: BSK21_08925.
5) Inosine <=> Hypoxanthine. Inosine + Orthophosphate <=> Hypoxanthine + alpha-D-Ribose 1-phosphate (R01863, EC 2.4.2.1). Catalysed by purine-nucleoside phosphorylase: BSK21_11375; purine-nucleoside phosphorylase: BSK21_00865; purine-nucleoside/S-methyl-5'-thioadenosine phosphorylase / adenosine deaminase: BSK21_08925.
6) Hypoxanthine => Xanthine. Hypoxanthine + NAD+ + H2O <=> Xanthine + NADH + H+ (R01768, EC 1.17.1.4). Catalysed by xanthine dehydrogenase small subunit: BSK21_11145; xanthine dehydrogenase large subunit: BSK21_11150.
7) Xanthine => Urate. Xanthine + NAD+ + H2O <=> Urate + NADH + H+ (R02103, EC 1.17.1.4). Catalysed by xanthine dehydrogenase small subunit: BSK21_11145; xanthine dehydrogenase large subunit: BSK21_11150.

[Reaction sequence 3]
1) IMP => Xanthosine 5'-phosphate. IMP + NAD+ + H2O <=> Xanthosine 5'-phosphate + NADH + H+ (R01130, EC 1.1.1.205). Catalysed by IMP dehydrogenase: BSK21_06900.
2) Xanthosine 5'-phosphate => GMP. ATP + Xanthosine 5'-phosphate + Ammonia <=> AMP + Diphosphate + GMP (R01230, EC 6.3.5.2). Catalysed by GMP synthase (glutamine-hydrolysing): BSK21_06665. Alternatively: ATP + Xanthosine 5'-phosphate + L-Glutamine + H2O <=> AMP + Diphosphate + GMP + L-Glutamate (R01231, EC 6.3.5.2). Catalysed by GMP synthase (glutamine-hydrolysing): BSK21_06665.
3) GMP <=> GDP. ATP + GMP <=> ADP + GDP (R00332, EC 2.7.4.8). Catalysed by guanylate kinase: BSK21_06500.
4) GDP <=> GTP. ATP + GDP <=> ADP + GTP (R00330, EC 2.7.4.6). Catalysed by nucleoside-diphosphate kinase: BSK21_05200.

[Reaction sequence 4]
1) IMP => N6-(1,2-Dicarboxyethyl)-AMP. GTP + IMP + L-Aspartate <=> GDP + Orthophosphate + N6-(1,2-Dicarboxyethyl)-AMP (R01135, EC 6.3.4.4). Catalysed by adenylosuccinate synthase: BSK21_02740.
2) N6-(1,2-Dicarboxyethyl)-AMP => AMP. N6-(1,2-Dicarboxyethyl)-AMP <=> Fumarate + AMP (R01083, EC 4.3.2.2). Catalysed by adenylosuccinate lyase: BSK21_07865.
3) AMP <=> ADP. ATP + AMP <=> 2 ADP (R00127, EC 2.7.4.3). Catalysed by adenylate kinase: BSK21_01315.
4) ADP <=> ATP. ATP + NDP <=> ADP + Nucleoside triphosphate (R00331, EC 2.7.4.6). Catalysed by nucleoside-diphosphate kinase: BSK21_05200.

[Reaction sequence 5]
1) GMP => Guanosine. GMP + H2O <=> Guanosine + Orthophosphate (R01227, EC 3.1.3.5). Catalysed by 5'/3'-nucleotidase: BSK21_04840; 5'-nucleotidase / UDP-sugar diphosphatase: BSK21_04120.
2) Guanosine <=> Guanine. Guanosine + Orthophosphate <=> Guanine + alpha-D-Ribose 1-phosphate (R02147, EC 2.4.2.1). Catalysed by purine-nucleoside phosphorylase: BSK21_11375; purine-nucleoside phosphorylase: BSK21_00865; purine-nucleoside/S-methyl-5'-thioadenosine phosphorylase / adenosine deaminase: BSK21_08925.
3) Guanine => Xanthine. Guanine + H2O <=> Xanthine + Ammonia (R01676, EC 3.5.4.3). Catalysed by guanine deaminase: BSK21_08500.
4) Xanthine => Urate. Reaction R02103 (BSK21_11145, BSK21_11150), as in step 7 of reaction sequence 2.

[Reaction sequence 6]
1) ADP => dADP. dADP + Thioredoxin disulfide + H2O <=> Thioredoxin + ADP (R02017, EC 1.17.4.1). Catalysed by ribonucleoside-diphosphate reductase alpha chain: BSK21_07355, BSK21_11105.
2) dADP <=> dATP. ATP + dADP <=> ADP + dATP (R01137, EC 2.7.4.6). Catalysed by nucleoside-diphosphate kinase: BSK21_05200.
3) New starting compound: GDP => dGDP. dGDP + Thioredoxin disulfide + H2O <=> GDP + Thioredoxin (R02019, EC 1.17.4.1). Catalysed by ribonucleoside-diphosphate reductase alpha chain: BSK21_07355, BSK21_11105.
4) dGDP <=> dGTP. ATP + dGDP <=> ADP + dGTP (R01857, EC 2.7.4.6). Catalysed by nucleoside-diphosphate kinase: BSK21_05200.
5) New starting compound: CDP => dCDP. dCDP + Thioredoxin disulfide + H2O <=> Thioredoxin + CDP (R02024, EC 1.17.4.1). Catalysed by ribonucleoside-diphosphate reductase alpha chain: BSK21_07355, BSK21_11105.
6) dCDP => dCTP. ATP + dCDP <=> ADP + dCTP (R02326, EC 2.7.4.6). Catalysed by nucleoside-diphosphate kinase: BSK21_05200.
7) New starting compound: UDP => dUDP. dUDP + Thioredoxin disulfide + H2O <=> Thioredoxin + UDP (R02018, EC 1.17.4.1). Catalysed by ribonucleoside-diphosphate reductase alpha chain: BSK21_07355, BSK21_11105.
8) dUDP => dUTP. ATP + dUDP <=> ADP + dUTP (R02331, EC 2.7.4.6). Catalysed by nucleoside-diphosphate kinase: BSK21_05200.

[Further reactions]
* 5-Hydroxyisourate => 5-Hydroxy-2-oxo-4-ureido-2,5-dihydro-1H-imidazole-5-carboxylate. 5-Hydroxyisourate + H2O <=> 5-Hydroxy-2-oxo-4-ureido-2,5-dihydro-1H-imidazole-5-carboxylate (R06601, EC 3.5.2.17). Catalysed by 5-hydroxyisourate hydrolase: BSK21_09085.
* (S)-Allantoin <=> Allantoate. (S)-Allantoin + H2O <=> Allantoate (R02425, EC 3.5.2.5). Catalysed by allantoinase: BSK21_09080.
* D-Ribose 5-phosphate => 5-Phospho-alpha-D-ribose 1-diphosphate. ATP + D-Ribose 5-phosphate <=> AMP + 5-Phospho-alpha-D-ribose 1-diphosphate (R01049, EC 2.7.6.1). Catalysed by ribose-phosphate pyrophosphokinase: BSK21_10605.
* 1-(5'-Phosphoribosyl)-5-amino-4-imidazolecarboxamide <=> 5-Amino-4-imidazolecarboxyamide. 1-(5'-Phosphoribosyl)-5-amino-4-imidazolecarboxamide + Diphosphate <=> 5-Amino-4-imidazolecarboxyamide + 5-Phospho-alpha-D-ribose 1-diphosphate (R04378, EC 2.4.2.7). Catalysed by adenine phosphoribosyltransferase: BSK21_11760.
* AMP => Adenine. AMP + H2O <=> Adenine + D-Ribose 5-phosphate (R00182, EC 3.2.2.4). Catalysed by AMP nucleosidase: BSK21_13630.
* Adenine => Hypoxanthine. Adenine + H2O <=> Hypoxanthine + Ammonia (R01244, EC 3.5.4.2). Catalysed by adenine deaminase: BSK21_03655.
* Hypoxanthine => IMP. IMP + Diphosphate <=> Hypoxanthine + 5-Phospho-alpha-D-ribose 1-diphosphate (R01132, EC 2.4.2.8). Catalysed by hypoxanthine phosphoribosyltransferase: BSK21_06625.
* Adenine <=> Deoxyadenosine. Deoxyadenosine + Orthophosphate <=> Adenine + 2-Deoxy-D-ribose 1-phosphate (R02557, EC 2.4.2.1). Catalysed by purine-nucleoside phosphorylase: BSK21_11375; purine-nucleoside phosphorylase: BSK21_00865.
* dAMP <=> dADP. ATP + dAMP <=> ADP + dADP (R01547, EC 2.7.4.3). Catalysed by adenylate kinase: BSK21_01315.
* dAMP <=> Deoxyadenosine. dAMP + H2O <=> Deoxyadenosine + Orthophosphate (R02088, EC 3.1.3.5, 3.1.3.89). Catalysed by 5'/3'-nucleotidase: BSK21_04840; 5'-nucleotidase: BSK21_14300; 5'-nucleotidase / UDP-sugar diphosphatase: BSK21_04120.
* Deoxyadenosine => Deoxyinosine. Deoxyadenosine + H2O <=> Deoxyinosine + Ammonia (R02556, EC 3.5.4.4). Catalysed by adenosine deaminase: BSK21_04020.
* Deoxyinosine <=> Hypoxanthine. Deoxyinosine + Orthophosphate <=> Hypoxanthine + 2-Deoxy-D-ribose 1-phosphate (R02748, EC 2.4.2.1). Catalysed by purine-nucleoside phosphorylase: BSK21_11375; purine-nucleoside phosphorylase: BSK21_00865.
* AMP <=> Adenine. AMP + Diphosphate <=> Adenine + 5-Phospho-alpha-D-ribose 1-diphosphate (R00190, EC 2.4.2.7). Catalysed by adenine phosphoribosyltransferase: BSK21_11760.
* Adenosine <=> Adenine. Adenosine + Orthophosphate <=> Adenine + alpha-D-Ribose 1-phosphate (R01561, EC 2.4.2.1). Catalysed by purine-nucleoside phosphorylase: BSK21_11375; purine-nucleoside phosphorylase: BSK21_00865; purine-nucleoside/S-methyl-5'-thioadenosine phosphorylase / adenosine deaminase: BSK21_08925.
* Xanthine => Xanthosine 5'-phosphate. Xanthosine 5'-phosphate + Diphosphate <=> Xanthine + 5-Phospho-alpha-D-ribose 1-diphosphate (R02142, EC 2.4.2.22, 2.4.2.8). Catalysed by hypoxanthine phosphoribosyltransferase: BSK21_06625; xanthine phosphoribosyltransferase: BSK21_07435.
* Xanthosine 5'-phosphate => Xanthosine. Xanthosine 5'-phosphate + H2O <=> Xanthosine + Orthophosphate (R02719, EC 3.1.3.5). Catalysed by 5'/3'-nucleotidase: BSK21_04840; 5'-nucleotidase / UDP-sugar diphosphatase: BSK21_04120.
* Xanthosine <=> Xanthine. Xanthosine + Orthophosphate <=> Xanthine + alpha-D-Ribose 1-phosphate (R02297, EC 2.4.2.1). Catalysed by purine-nucleoside phosphorylase: BSK21_11375; purine-nucleoside phosphorylase: BSK21_00865.
* (S)-Ureidoglycine => (S)-Ureidoglycolate. (S)-Ureidoglycine + H2O <=> (S)-Ureidoglycolate + Ammonia (R05554, EC 3.5.3.26). Catalysed by (S)-ureidoglycine aminohydrolase: BSK21_02200, BSK21_09065.
* (S)-Ureidoglycolate <=> Urea + Glyoxylate. (S)-Ureidoglycolate <=> Glyoxylate + Urea (R00776, EC 4.3.2.3). Catalysed by ureidoglycolate lyase: BSK21_09075.
* Urea => HCO3- + Ammonia. Urea + 2 H2O <=> HCO3- + 2 Ammonia (R13420, EC 3.5.1.5). Catalysed by urease subunit alpha: BSK21_03675; urease subunit beta: BSK21_03670; urease subunit gamma: BSK21_03665.
* ATP => AMP. ATP + H2O <=> AMP + Diphosphate (R00087, EC 3.6.1.9). Catalysed by nucleoside triphosphate diphosphatase: BSK21_05100.
* Guanine => GMP. GMP + Diphosphate <=> Guanine + 5-Phospho-alpha-D-ribose 1-diphosphate (R01229, EC 2.4.2.22, 2.4.2.8). Catalysed by hypoxanthine phosphoribosyltransferase: BSK21_06625; xanthine phosphoribosyltransferase: BSK21_07435.
* dGTP => dGMP. dGTP + H2O <=> dGMP + Diphosphate (R01855, EC 3.6.1.-). Catalysed by XTP/dITP diphosphohydrolase: BSK21_14145.
* dGMP <=> Deoxyguanosine. dGMP + H2O <=> Deoxyguanosine + Orthophosphate (R01968, EC 3.1.3.5, 3.1.3.89). Catalysed by 5'/3'-nucleotidase: BSK21_04840; 5'-nucleotidase: BSK21_14300; 5'-nucleotidase / UDP-sugar diphosphatase: BSK21_04120.
* dGMP <=> dGDP. ATP + dGMP <=> ADP + dGDP (R02090, EC 2.7.4.8). Catalysed by guanylate kinase: BSK21_06500.
* N6-Succino-2-amino-2'-deoxyadenylate => dZMP. N6-Succino-2-amino-2'-deoxyadenylate <=> dZMP + Fumarate (R12851, EC 4.3.2.2). Catalysed by adenylosuccinate lyase: BSK21_07865.
* dZMP => dZDP. dZMP + ATP <=> dZDP + ADP (R12852, EC 2.7.4.8). Catalysed by guanylate kinase: BSK21_06500.
* dZDP => dZTP. dZDP + ATP <=> dZTP + ADP (R12853, EC 2.7.4.6). Catalysed by nucleoside-diphosphate kinase: BSK21_05200.
* Deoxyguanosine <=> Guanine. Deoxyguanosine + Orthophosphate <=> Guanine + 2-Deoxy-D-ribose 1-phosphate (R01969, EC 2.4.2.1). Catalysed by purine-nucleoside phosphorylase: BSK21_11375; purine-nucleoside phosphorylase: BSK21_00865.
* dGTP => Deoxyguanosine. dGTP + H2O <=> Deoxyguanosine + Triphosphate (R01856, EC 3.1.5.1). Catalysed by dGTPase: BSK21_05380.
* GTP => GMP. GTP + H2O <=> GMP + Diphosphate (R00426, EC 3.6.1.9). Catalysed by nucleoside triphosphate diphosphatase: BSK21_05100.
* GTP => Guanosine 3'-diphosphate 5'-triphosphate. ATP + GTP <=> AMP + Guanosine 3'-diphosphate 5'-triphosphate (R00429, EC 2.7.6.5). Catalysed by GTP diphosphokinase / guanosine-3',5'-bis(diphosphate) 3'-diphosphatase: BSK21_00950.
* Guanosine 3'-diphosphate 5'-triphosphate <=> Guanosine 3',5'-bis(diphosphate). Guanosine 3'-diphosphate 5'-triphosphate + H2O <=> Guanosine 3',5'-bis(diphosphate) + Orthophosphate (R03409, EC 3.6.1.11, 3.6.1.40). Catalysed by exopolyphosphatase / guanosine-5'-triphosphate,3'-diphosphate pyrophosphatase: BSK21_06835, BSK21_08340.
* Guanosine 3',5'-bis(diphosphate) <=> GDP. Guanosine 3',5'-bis(diphosphate) + H2O <=> GDP + Diphosphate (R00336, EC 3.1.7.2). Catalysed by GTP diphosphokinase / guanosine-3',5'-bis(diphosphate) 3'-diphosphatase: BSK21_00950.
* IDP <=> ITP. ATP + IDP <=> ADP + ITP (R00722, EC 2.7.4.6). Catalysed by nucleoside-diphosphate kinase: BSK21_05200.
* ITP => IMP. ITP + H2O <=> IMP + Diphosphate (R00720, EC 3.6.1.66). Catalysed by XTP/dITP diphosphohydrolase: BSK21_14145; nucleoside triphosphate diphosphatase: BSK21_05100.
* ADP-ribose => D-Ribose 5-phosphate. ADP-ribose + H2O <=> AMP + D-Ribose 5-phosphate (R01054, EC 3.6.1.13, 3.6.1.-). Catalysed by ADP-ribose diphosphatase: BSK21_07130.
* alpha-D-Ribose 1-phosphate <=> D-Ribose 5-phosphate (R01057, EC 5.4.2.2, 5.4.2.7). Catalysed by phosphoglucomutase: BSK21_03370; phosphopentomutase: BSK21_04015.
* XTP => Xanthosine 5'-phosphate. XTP + H2O <=> Xanthosine 5'-phosphate + Diphosphate (R02720, EC 3.6.1.66). Catalysed by XTP/dITP diphosphohydrolase: BSK21_14145.
* dIDP <=> dITP. ATP + dIDP <=> ADP + dITP (R03530, EC 2.7.4.6). Catalysed by nucleoside-diphosphate kinase: BSK21_05200.
* dITP => 2'-Deoxyinosine 5'-phosphate. dITP + H2O <=> 2'-Deoxyinosine 5'-phosphate + Diphosphate (R03531, EC 3.6.1.66). Catalysed by XTP/dITP diphosphohydrolase: BSK21_14145.
* 2',3'-Cyclic AMP => 3'-AMP. 2',3'-Cyclic AMP + H2O <=> 3'-AMP (R03537, EC 3.1.4.16). Catalysed by 2',3'-cyclic-nucleotide 2'-phosphodiesterase: BSK21_08485.
* 3'-AMP => Adenosine. 3'-AMP + H2O <=> Adenosine + Orthophosphate (R01562, EC 3.1.3.6). Catalysed by 5'/3'-nucleotidase: BSK21_04840.
* 2',3'-Cyclic GMP => Guanosine 3'-phosphate. 2',3'-Cyclic GMP + H2O <=> Guanosine 3'-phosphate (R05135, EC 3.1.4.16). Catalysed by 2',3'-cyclic-nucleotide 2'-phosphodiesterase: BSK21_08485.
* Guanosine 3'-phosphate => Guanosine. Guanosine 3'-phosphate + H2O <=> Guanosine + Orthophosphate (R02148, EC 3.1.3.6). Catalysed by 5'/3'-nucleotidase: BSK21_04840.
* Sulfate => Adenylyl sulfate. ATP + Sulfate <=> Diphosphate + Adenylyl sulfate (R00529, EC 2.7.7.4). Catalysed by bifunctional enzyme CysN/CysC: BSK21_15675; sulfate adenylyltransferase subunit 2: BSK21_15680.
* Adenylyl sulfate => 3'-Phosphoadenylyl sulfate. ATP + Adenylyl sulfate <=> ADP + 3'-Phosphoadenylyl sulfate (R00509, EC 2.7.1.25). Catalysed by bifunctional enzyme CysN/CysC: BSK21_15675.

[Compounds on the reference map, across all species]
ATP; ADP; CO2; Ammonia; AMP; GDP; Glycine; DNA; GTP; RNA; Glyoxylate; 3'-Phosphoadenylyl sulfate; Adenosine 3',5'-bisphosphate; Sulfate; L-Glutamine; ITP; Urea; IDP; D-Ribose 5-phosphate; 5-Phospho-alpha-D-ribose 1-diphosphate; IMP; dATP; GMP; Adenine; Carbamoyl phosphate; dADP; Oxalate; Adenosine; Adenylyl sulfate; Guanine; Hypoxanthine; dGTP; HCO3-; Inosine; ADP-ribose; Deoxyguanosine; dAMP; dGDP; dGMP; Urate; Xanthine; Guanosine; Allantoate; Deoxyadenosine; 3',5'-Cyclic AMP; (S)-Ureidoglycolate; alpha-D-Ribose 1-phosphate; Xanthosine 5'-phosphate; XTP; Oxalureate; 3',5'-Cyclic GMP; Guanosine 3',5'-bis(diphosphate); P1,P4-Bis(5'-adenosyl)tetraphosphate; P1,P4-Bis(5'-guanosyl) tetraphosphate; dIDP; dITP; 3'-AMP; Oxamate; Xanthosine; (S)-Ureidoglycine; (R)(-)-Allantoin; (S)-Allantoin; 2',3'-Cyclic AMP; N-Formiminoglycine; 5-Phosphoribosylamine; Aminoimidazole ribotide; Adenosine tetraphosphate; Inosine 5'-tetraphosphate; N6-(1,2-Dicarboxyethyl)-AMP; 5'-Phosphoribosylglycinamide; 5-Amino-4-imidazolecarboxyamide; 5'-Phosphoribosyl-N-formylglycinamide; P1,P4-Bis(5'-xanthosyl) tetraphosphate; Guanosine 3'-diphosphate 5'-triphosphate; 2-(Formamido)-N1-(5'-phosphoribosyl)acetamidine; 1-(5'-Phosphoribosyl)-5-amino-4-imidazolecarboxamide; 1-(5'-Phosphoribosyl)-5-formamido-4-imidazolecarboxamide; 1-(5-Phospho-D-ribosyl)-5-amino-4-imidazolecarboxylate; 1-(5'-Phosphoribosyl)-5-amino-4-(N-succinocarboxamide)-imidazole; 5-Aminoimidazole; Deoxyinosine; Urate-3-ribonucleoside; 5-Ureido-4-imidazole carboxylate; 5-Amino-4-imidazole carboxylate; Acetyl adenylate; Guanosine 3'-phosphate; 2',3'-Cyclic GMP; Imidazolone; 2'-Deoxyinosine 5'-phosphate; P1,P3-Bis(5'-adenosyl) triphosphate; 5'-Benzoylphosphoadenosine; 5'-Butyrylphosphoinosine; 5-Hydroxyisourate; 5-Hydroxy-2-oxo-4-ureido-2,5-dihydro-1H-imidazole-5-carboxylate; 5-Carboxyamino-1-(5-phospho-D-ribosyl)imidazole; N6-Succino-2-amino-2'-deoxyadenylate; dZMP; dZDP; dZTP; 8-Hydroxyadenine; 2,8-Dihydroxyadenine

This pathway is Purine metabolism - Marivivens sp. JLT3646.
KEGG pathway don00230
Class: Metabolism > Nucleotide metabolism

[Modules complete in this genome]
* De novo purine biosynthesis, PRPP + glutamine => IMP (M00048)
* Adenine ribonucleotide biosynthesis, IMP => ADP,ATP (M00049)
* Guanine ribonucleotide biosynthesis, IMP => GDP,GTP (M00050)
* PRPP biosynthesis, ribose-5P => PRPP (M00005)
* Guanine ribonucleotide degradation, GMP => Urate (M00959)
* Adenine ribonucleotide degradation, AMP => Urate (M00958)

[Related pathways]
* Pentose phosphate pathway; Arginine biosynthesis; Alanine, aspartate and glutamate metabolism; Glycine, serine and threonine metabolism; Histidine metabolism; Glyoxylate and dicarboxylate metabolism; Thiamine metabolism; Riboflavin metabolism; Folate biosynthesis
